Alanine, aspartate and glutamate metabolism in Pseudactinobacillus ducreyi
Subsystem of 730.57 (emmamglass/PATHGENN), a genome-scale metabolic model of Pseudactinobacillus ducreyi. It holds 12 reactions and 12 genes.
The model file names no subsystems; reactions are grouped by the subsystem or pathway that their identifiers have in BiGG, VMH, KEGG or MetaCyc, so a group may be only a fragment of its pathway.
Identifiers like hgn:E6W36_08880 are KEGG genes, often of other species, which seem to stand in for this genome's matching genes.

- 2-Oxosuccinamate + H2O ⇌ NH3 + Oxaloacetate in the cytosol. 2-Oxosuccinamate amidohydrolase (EC 3.5.1.-, 3.5.1.3), encoded by hgn:E6W36_08880.
- 2-Oxoglutarate + L-Aspartate ⇌ L-Glutamate + Oxaloacetate in the cytosol. 2-oxoglutarate-glutamate aminotransferase (EC 2.6.1.1), encoded by hdu:HD_1419.
- L-Glutamine + D-fructose-6-phosphate ⇌ L-Glutamate + D-Glucosamine phosphate in the cytosol. Glucosamine--Fructose-6-Phosphate Aminotransferase (Isomerizing) (EC 2.6.1.16), encoded by hdu:HD_1894.
- ATP + NH3 + L-Glutamate → ADP + Phosphate + L-Glutamine + H+ in the cytosol. Glutamate-Ammonia Ligase (EC 6.3.1.2), encoded by hdu:HD_0750.
- H2O + L-Glutamine → NH3 + L-Glutamate in the cytosol. GLUN (EC 3.5.1.2, 3.5.1.38, 6.3.5.4), encoded by haxi:HAALTHF_04080n or hdu:HD_0233 or hdu:HD_0235.
- 1-Pyrroline-5-carboxylate + 2 H2O + NAD ⇌ NADH + L-Glutamate + H+ in the cytosol. (S)-1-Pyrroline-5-Carboxylate:Nad+ Oxidoreductase (EC 1.5.1.12), no gene assigned.
- 2-Oxoglutaramate + H2O ⇌ NH3 + 2-Oxoglutarate in the cytosol. 2-Oxoglutaramate amidohydrolase (EC 3.5.1.-, 3.5.1.111, 3.5.1.3), encoded by hgn:E6W36_08880.
- L-Argininosuccinate ⇌ L-Arginine + Fumarate in the cytosol. 2-(Nomega-L-arginino)succinate arginine-lyase (fumarate-forming) (EC 4.3.2.1), encoded by hdu:HD_1033.
- L-Aspartate ⇌ NH3 + Fumarate in the cytosol. L-Aspartate ammonia-lyase (EC 3.5.1.38, 4.3.1.1), encoded by hdu:HD_0564.
- ATP + NH3 + L-Aspartate → L-Asparagine + PPi + AMP + 2 H+ in the cytosol. L-Aspartate:ammonia ligase (AMP-forming) (EC 6.3.1.1, 6.3.5.4), encoded by hdu:HD_1913.
- H2O + L-Asparagine → NH3 + L-Aspartate in the cytosol. ASNN (EC 3.5.1.1, 3.5.1.38), encoded by hdu:HD_0372.
- ATP + L-Aspartate + Citrulline → PPi + AMP + 2 H+ + L-Argininosuccinate in the cytosol. ARGSS (EC 6.3.4.5), encoded by hdu:HD_1204.